Organism: Zea mays CML103
Source: MaizeGDB_E2P2_CML103 E2P2 pathway table (computationally predicted pathway/genome database)

Steps:
1. L-tryptophan + pyruvate <=> L-alanine + (indol-3-yl)pyruvate (EC 2.6.1.99)
   enzyme: L-tryptophan--pyruvate aminotransferase, encoded by Zm00021ab122890, Zm00021ab342820
2. (indol-3-yl)pyruvate + NADPH + dioxygen + H+ => (indol-3-yl)acetate + CO2 + NADP+ + H2O (EC 1.14.13.168)
   enzyme: indole-3-pyruvate monooxygenase, encoded by Zm00021ab005080, Zm00021ab030620, Zm00021ab031390, Zm00021ab089350, Zm00021ab097220, Zm00021ab098330, Zm00021ab119830, Zm00021ab136290, Zm00021ab155740, Zm00021ab160530, Zm00021ab170590, Zm00021ab170600, Zm00021ab170610, Zm00021ab170620, Zm00021ab310580, Zm00021ab338610, Zm00021ab368280, Zm00021ab402690, Zm00021ab417000, Zm00021ab427650

Genes (22): Zm00021ab122890, Zm00021ab342820, Zm00021ab005080, Zm00021ab030620, Zm00021ab031390, Zm00021ab089350, Zm00021ab097220, Zm00021ab098330, Zm00021ab119830, Zm00021ab136290, Zm00021ab155740, Zm00021ab160530, Zm00021ab170590, Zm00021ab170600, Zm00021ab170610, Zm00021ab170620, Zm00021ab310580, Zm00021ab338610, Zm00021ab368280, Zm00021ab402690, Zm00021ab417000, Zm00021ab427650

The pathway described above is: indole-3-acetate biosynthesis I

Identifier: PWYDQC-4
Synonyms: auxin biosynthesis; IPA auxin biosynthesis; IAA biosynthesis I; indole-3-acetic acid biosynthesis I
Pathway class: Auxin Biosynthesis
Evidence in the reference record: computational

Summary (from the reference record of this pathway):
The phytohormone family of auxins regulates many plant biological processes including cell division, elongation, differentiation, root initiation, tropic responses, flowering, fruit ripening, and senescence [PMID 15749753]. Indole-3-acetic acid (IAA) is the most abundant natural plant auxin. This is the main tryptophan-dependent pathway for auxin biosynthesis in Arabidopsis thaliana and most likely other plants as well [PMID 22025724, 22155950]. Prior to the work of [PMID 22025724], each of the 2 reactions in this pathway were believed to participate in separate tryptophan-dependent pathways for auxin synthesis, one involving indole-3-pyruvate (IPA) and one involving a tryptamine intermediate (see indole-3-acetate biosynthesis II for a diagram that integrates the various pathway that have been suggested for IAA biosynthesis). However, it has now been shown that both enzymes participate in a simple pathway that generates indole-3-acetate from L-tryptophan in two steps [PMID 22025724]. Studies of Arabidopsis mutants indicate that indole acetaldehyde, previously considered an intermediate in the conversion of IPA to IAA, is not formed [PMID 22025724]. The pathway has been confirmed in several ways, including expression of the Arabidopsis YUC2 protein in E coli [PMID 22025724]. Mutations in the orthologous maize genes spi1 and vt2 greatly reduce auxin levels and have severe phenotypes, indicating that this pathway is important in maize as well [PMID 18799737, 21335375]. Double spi1/vt2 mutants have the same reduction in auxin levels as the vt2 single mutant, supporting the conclusion that these genes function in the same pathway [PMID 21335375].
